# DNA damage response > DNA repair mechanisms > homologous recombination repair (HR) > DNA resection MRE11-RAD50-NBS1 (MRN) complex > MRE11 component

Organism: Cyanidioschyzon merolae
Source: MapMan bin assignment (Mercator4 X4, Ensembl Plants 39)

Genes assigned to this bin (1):
- CYME_CMB035C (probable double-strand break repair protein MRE11)

Identifier: 14.5.6.1.1
Parent bin: DNA damage response > DNA repair mechanisms > homologous recombination repair (HR) > DNA resection MRE11-RAD50-NBS1 (MRN) complex
